Type II secretion/Type IV pili in Christensenella minuta DSM 22607

Genome GCF_003628755.1 (Clostridia); 7 of 27 orthologous groups present.

- GspE, Type II secretion system/type IV pilus assembly ATPase GspE/PulE/PilB (COG2804): B1H56_RS00590 (WP_066522209.1, 568 aa)
- GspF, Type II secretion system/type IV pilus membrane platform protein GspF/PulF/PilC (COG1459): B1H56_RS00615 (WP_066522188.1, 398 aa), B1H56_RS12155 (WP_066520915.1, 346 aa)
- GspL, Type II secretion system/type IV pilus alignment protein GspL/PulL/PilM (COG4972): B1H56_RS00610 (WP_162938944.1, 304 aa)
- GspM, Type II secretion system/type IV pilus alignment protein GspM/PulM/PilN (COG3166): B1H56_RS00605 (WP_162938943.1, 181 aa)
- GspO, Type II secretion system/type IV prepilin peptidase GspO/PulO/PilD (COG1989): B1H56_RS00595 (WP_066522206.1, 254 aa)
- GspO, Type II secretion system/type IV prepilin peptidase GspO/PulO/PilD (COG2165): B1H56_RS00620 (WP_066522185.1, 1902 aa), B1H56_RS00635 (WP_066522179.1, 174 aa)
- PilT, Type IV pilus retraction ATPase PilT/PilU (COG2805): B1H56_RS00585 (WP_066522211.1, 351 aa), B1H56_RS12130 (WP_066520905.1, 352 aa)
Not found in this genome: EpsS (COG6003), FimT (COG4970), GspC (COG3031), GspD (COG1450), GspN (COG6001), GspS (COG6002), ComE (COG4796), PulJ (COG4795), PilO (COG3167), FimV (COG3170), PilA (COG4969), PilE (COG4968), PilF (COG3063), PilJ (COG6004), PilV (COG4967), PilW (COG4966), PilX (COG4726), PilY1 (COG3419), PilX2 (COG6006), PilY2 (COG6005)
